A KEGG organism pathway
Organism: Comamonas piscis (Prokaryotes > Bacteria > Betaproteobacteria > Comamonas)
Derived from the reference map by orthology, which does not show that the pathway is active here.
Only part of this genome's gene assignments is listed here.

## Reaction sequence 1 (genes listed for only part of it)
(1) GTP => (8S)-3',8-Cyclo-7,8-dihydroguanosine 5'-triphosphate. GTP + S-Adenosyl-L-methionine + Reduced acceptor <=> (8S)-3',8-Cyclo-7,8-dihydroguanosine 5'-triphosphate + 5'-Deoxyadenosine + L-Methionine + Acceptor (R09394, EC 4.1.99.22). Catalysed by GTP 3',8-cyclase: moaA (HS961_14320).
(2) (8S)-3',8-Cyclo-7,8-dihydroguanosine 5'-triphosphate => Precursor Z. (8S)-3',8-Cyclo-7,8-dihydroguanosine 5'-triphosphate + H2O <=> Precursor Z + Diphosphate (R11372, EC 4.6.1.17). Catalysed by cyclic pyranopterin monophosphate synthase: moaC (HS961_03795).
(3) Precursor Z => Molybdopterin. Precursor Z + 2 Thiocarboxy-[sulfur-carrier protein] <=> Molybdopterin + 2 Sulfur-carrier protein (R09395, EC 2.8.1.12). Catalysed by molybdopterin synthase catalytic subunit: moaE (HS961_07945).
(4) Molybdopterin => Adenylated molybdopterin. ATP + Molybdopterin <=> Diphosphate + Adenylated molybdopterin (R09726, EC 2.7.7.75). Catalysed by molybdopterin adenylyltransferase: mog (HS961_17940).
(5) Adenylated molybdopterin => Molybdoenzyme molybdenum cofactor. Reaction R09735.

## Further reactions
  7,8-Dihydroneopterin 3'-triphosphate => 7,8-Dihydroneopterin. 7,8-Dihydroneopterin 3'-triphosphate + 3 H2O <=> 7,8-Dihydroneopterin + 3 Orthophosphate (R04620, EC 3.1.3.1). Catalysed by alkaline phosphatase D: HS961_17465.
  6-(Hydroxymethyl)-7,8-dihydropterin => 6-Hydroxymethyl-7,8-dihydropterin diphosphate. ATP + 6-(Hydroxymethyl)-7,8-dihydropterin <=> AMP + 6-Hydroxymethyl-7,8-dihydropterin diphosphate (R03503, EC 2.7.6.3). Catalysed by 2-amino-4-hydroxy-6-hydroxymethyldihydropteridine diphosphokinase: folK (HS961_08860).
  6-(Hydroxymethyl)-7,8-dihydropterin => Dihydropteroate. 6-(Hydroxymethyl)-7,8-dihydropterin + 4-Aminobenzoate <=> Dihydropteroate + H2O (R03066, EC 2.5.1.15). Catalysed by dihydropteroate synthase: folP (HS961_16325).
  6-Hydroxymethyl-7,8-dihydropterin diphosphate => Dihydropteroate. 6-Hydroxymethyl-7,8-dihydropterin diphosphate + 4-Aminobenzoate <=> Diphosphate + Dihydropteroate (R03067, EC 2.5.1.15). Catalysed by dihydropteroate synthase: folP.
  GTP => 2,5-Diamino-6-(5-phospho-D-ribosylamino)pyrimidin-4(3H)-one. GTP + 4 H2O <=> Formate + 2,5-Diamino-6-(5-phospho-D-ribosylamino)pyrimidin-4(3H)-one + 2 Orthophosphate (R00425, EC 3.5.4.25). Catalysed by 3,4-dihydroxy 2-butanone 4-phosphate synthase / GTP cyclohydrolase II: ribB (HS961_17570).
  7-Carboxy-7-carbaguanine => 7-Cyano-7-carbaguanine. 2 ATP + Ammonia + 7-Carboxy-7-carbaguanine <=> 2 AMP + 2 Diphosphate + 7-Cyano-7-carbaguanine (R09978, EC 6.3.4.20). Catalysed by 7-cyano-7-deazaguanine synthase: queC (HS961_15380).
  7-Cyano-7-carbaguanine => 7-Aminomethyl-7-carbaguanine. 7-Aminomethyl-7-carbaguanine + 2 NADP+ <=> 7-Cyano-7-carbaguanine + 2 NADPH + 2 H+ (R07605, EC 1.7.1.13). Catalysed by 7-cyano-7-deazaguanine reductase: queF (HS961_19835).
  4a-Hydroxytetrahydrobiopterin => Dihydrobiopterin. 4a-Hydroxytetrahydrobiopterin <=> Dihydrobiopterin + H2O (R04734, EC 4.2.1.96). Catalysed by 4a-hydroxytetrahydrobiopterin dehydratase: HS961_20010.

Name of this pathway: Folate biosynthesis - Comamonas piscis
KEGG pathway cpis00790
Class: Metabolism > Metabolism of cofactors and vitamins
